EMBL GEMs Methylobacter tundripaludum SV96: Glycolysis / Gluconeogenesis
Organism: Methylobacter tundripaludum SV96
22 reactions and 30 genes.
The model file names no subsystems; reactions are grouped by the subsystem or pathway that their identifiers have in BiGG, VMH, KEGG or MetaCyc, so a group may be only a fragment of its pathway.

- Ethanol + NADP+ ⇌ Acetaldehyde + H+ + NADPH in the cytosol. Alcohol dehydrogenase (ethanol, NADP) (EC 1.1.1.1, 1.1.1.184, 1.1.1.2), encoded by WP_006889538.1.
- D-Glycerate 2-phosphate ⇌ H2O + Phosphoenolpyruvate in the cytosol. Enolase (EC 4.2.1.11), encoded by WP_006893767.1.
- ADP + H+ + Phosphoenolpyruvate → ATP + Pyruvate in the cytosol. Pyruvate kinase (EC 2.7.1.40), encoded by WP_006890005.1 or WP_006891800.1 or WP_006892797.1 or WP_006893676.1.
- L-Lactate + NAD+ ⇌ H+ + NADH + Pyruvate in the cytosol. L-lactate dehydrogenase (EC 1.1.1.27), encoded by WP_006890093.1.
- CoA + NAD+ + Pyruvate → Acetyl-CoA + CO2 + NADH in the cytosol. Pyruvate dehydrogenase (EC 2.3.1.12), encoded by (WP_006889814.1 and WP_006889815.1 and WP_006889816.1) or (WP_006889814.1 and WP_006889815.1 and WP_006890174.1).
- CoA + Pyruvate + 2 Oxidized ferredoxin → Acetyl-CoA + CO2 + H+ + 2 Reduced ferredoxin in the cytosol. Pyruvate-ferredoxin oxidoreductase (EC 1.2.7.1, 1.2.7.11), encoded by WP_006892638.1.
- ATP + H2O + Pyruvate → AMP + 2 H+ + Phosphoenolpyruvate + Phosphate in the cytosol. Phosphoenolpyruvate synthase (EC 2.7.9.2), encoded by WP_006889648.1.
- NAD+ + Dihydrolipolprotein → H+ + NADH + Lipoylprotein in the cytosol. Glycine-cleavage complex (EC 1.8.1.4), encoded by WP_006889799.1.
- ATP + D-Glucose → ADP + D-Glucose 6-phosphate + H+ in the cytosol. Hexokinase (D-glucose:ATP) (EC 2.7.1.2), encoded by WP_006890244.1.
- D-Glucose 6-phosphate ⇌ D-Fructose 6-phosphate in the cytosol. Glucose-6-phosphate isomerase (EC 5.3.1.9), encoded by WP_006891089.1.
- ATP + D-Fructose 6-phosphate → ADP + D-Fructose 1,6-bisphosphate + H+ in the cytosol. Phosphofructokinase (EC 2.7.1.11), encoded by WP_006889263.1 or WP_006893678.1.
- D-Fructose 1,6-bisphosphate ⇌ Dihydroxyacetone phosphate + Glyceraldehyde 3-phosphate in the cytosol. Fructose-bisphosphate aldolase (EC 4.1.2.13), encoded by WP_006892086.1.
- Dihydroxyacetone phosphate ⇌ Glyceraldehyde 3-phosphate in the cytosol. Triose-phosphate isomerase (EC 5.3.1.1), encoded by WP_006892325.1.
- Glyceraldehyde 3-phosphate + NAD+ + Phosphate ⇌ 3-Phospho-D-glyceroyl phosphate + H+ + NADH in the cytosol. Glyceraldehyde-3-phosphate dehydrogenase (EC 1.2.1.59), encoded by WP_006891801.1.
- 3-Phospho-D-glycerate + ATP ⇌ 3-Phospho-D-glyceroyl phosphate + ADP in the cytosol. Phosphoglycerate kinase (EC 2.7.2.3), encoded by WP_006891957.1.
- D-Fructose 1,6-bisphosphate + H2O → D-Fructose 6-phosphate + Phosphate in the cytosol. Fructose-bisphosphatase (EC 3.1.3.11), encoded by WP_006889262.1.
- D-Glycerate 2-phosphate ⇌ 3-Phospho-D-glycerate in the cytosol. Phosphoglycerate mutase (EC 5.4.2.12), encoded by WP_006891424.1.
- Glycogen → Branching glycogen in the cytosol. 1,4-alpha-glucan branching enzyme (glycogen -> bglycogen) (EC 2.4.1.18), encoded by WP_006889624.1.
- Branching glycogen → Glycogen in the cytosol. Glycogen debranching enzyme (bglycogen -> glycogen) (EC 2.4.1.18), encoded by WP_006889760.1.
- Glycogen + Phosphate → D-Glucose 1-phosphate in the cytosol. Glycogen phosphorylase, encoded by WP_006889624.1 or WP_006889739.1 or WP_006891777.1.
- ATP + D-Glucose 1-phosphate + H+ → ADPglucose + Diphosphate in the cytosol. Glucose-1-phosphate adenylyltransferase (EC 2.7.7.27), encoded by WP_006889625.1.
- ADPglucose → ADP + Glycogen + H+ in the cytosol. Glycogen synthase (ADPGlc) (EC 2.4.1.21), encoded by WP_006889623.1.